Organism: Mus musculus (translated from human by orthology)
Evidence: text mining, prediction, high-throughput screens or automatic expansion of pathway diagrams; not curated as such by hand

Text-mined or predicted regulation:
- Transcription factors without a cited paper, each regulates transcription of [this gene product]: Cebpa, E2f4, Ets1, Hnf4a, Mitf, Tfap2c [PAZAR, DoRothEA confidence D]; Usf2 [ReMap, DoRothEA confidence D]

Target: Srrd
Identifier: Q8K2M3
Protein name: SRR1-like protein